MapMan bin: Protein homeostasis > ubiquitin-proteasome system > 26S proteasome > 19S regulatory particle > base subcomplex > regulatory component RPN1
Species: Oryza sativa Japonica Group
Database: MapMan bin assignment (MapMan store resource 541)
Identifier: 19.2.5.2.1.7
Parent bin: Protein homeostasis > ubiquitin-proteasome system > 26S proteasome > 19S regulatory particle > base subcomplex

Genes assigned to this bin (3):
- LOC4328287 (26S proteasome non-ATPase regulatory subunit 2 homolog A)
- LOC4341960 (26S proteasome non-ATPase regulatory subunit 2 homolog A)
- LOC4346741 (26S proteasome non-ATPase regulatory subunit 2 homolog A)
